One subsystem of EMBL GEMs Faecalicatena contorta 2789STDY5834876, a genome-scale metabolic model of Faecalicatena contorta 2789STDY5834876: 12 reactions and 18 genes.
The model file names no subsystems; reactions are grouped by the subsystem or pathway that their identifiers have in BiGG, VMH, KEGG or MetaCyc, so a group may be only a fragment of its pathway.

reaction | equation | compartment | EC | gene rule | PMID
Aspartate kinase | L-Aspartate + ATP <=> 4-Phospho-L-aspartate + ADP | cytosol | 2.7.2.4 | WP_050640958.1 or WP_055153212.1 | -
L-allo-threonine dehydrogenase | L-Allo-threonine + NADP+ <=> L-2-Amino-3-oxobutanoate + H+ + NADPH | cytosol | 1.1.1.381 | WP_050642329.1 | -
Homoserine dehydrogenase (NADPH) | L-Homoserine + NADP+ <=> L-Aspartate 4-semialdehyde + H+ + NADPH | cytosol | 1.1.1.3 | WP_050640960.1 or WP_055154607.1 | -
Dihydrodipicolinate synthase | L-Aspartate 4-semialdehyde + Pyruvate => 2,3-Dihydrodipicolinate + H+ + 2 H2O | cytosol | - | MWG26_RS06810 or WP_050639466.1 or WP_050640970.1 | -
Dihydrodipicolinate reductase (NADPH) | 2,3-Dihydrodipicolinate + H+ + NADPH => NADP+ + 2,3,4,5-Tetrahydrodipicolinate | cytosol | 1.3.1.26 | WP_050640969.1 | -
Tetrahydrodipicolinate succinylase | H2O + Succinyl-CoA + 2,3,4,5-Tetrahydrodipicolinate => CoA + N-Succinyl-2-L-amino-6-oxoheptanedioate | cytosol | 2.3.1.117 | - | -
Succinyldiaminopimelate transaminase | 2-Oxoglutarate + N-Succinyl-LL-2,6-diaminoheptanedioate <=> L-Glutamate + N-Succinyl-2-L-amino-6-oxoheptanedioate | cytosol | 2.6.1.17 | WP_055154845.1 | -
Succinyl-diaminopimelate desuccinylase | H2O + N-Succinyl-LL-2,6-diaminoheptanedioate => LL-2,6-Diaminoheptanedioate + Succinate | cytosol | 3.5.1.18 | WP_055152951.1 or WP_055153170.1 | -
Diaminopimelate epimerase | LL-2,6-Diaminoheptanedioate <=> Meso-2,6-Diaminoheptanedioate | cytosol | 5.1.1.7 | WP_050641671.1 or WP_055152802.1 | -
Diaminopimelate decarboxylase | Meso-2,6-Diaminoheptanedioate + H+ => CO2 + L-Lysine | cytosol | 4.1.1.20 | WP_050642525.1 | -
Lysine decarboxylase | H+ + L-Lysine => 1,5-Diaminopentane + CO2 | cytosol | 4.1.1.18 | WP_050642668.1 or WP_055151134.1 | -
Threonine synthase | H2O + O-Phospho-L-homoserine => Phosphate + L-Threonine | cytosol | 4.2.3.1 | WP_055150339.1 | -

Genes: WP_050640958.1, WP_055153212.1, WP_050642329.1, WP_050642525.1, WP_050641671.1, WP_055152802.1, WP_050640969.1, MWG26_RS06810, WP_050639466.1, WP_050640970.1, WP_050640960.1, WP_055154607.1, WP_050642668.1, WP_055151134.1, WP_055152951.1, WP_055153170.1, WP_055154845.1, WP_055150339.1

Subsystem: Threonine and Lysine Metabolism